# Mismatch repair - Natronobacterium gregoryi
KEGG pathway nge03430
Organism: Natronobacterium gregoryi (Prokaryotes > Archaea > Methanobacteriota > Natronobacterium)
Projected from a reference pathway through KEGG orthologs, so not all of it need apply to this organism.
Class: Genetic Information Processing > Replication and repair

[Genes]
- Natgr_2401: DNA mismatch repair protein MutS [K03555]
- Natgr_3084: DNA mismatch repair protein MutS [K03555]
- Natgr_1505: mismatch repair ATPase (MutS family) [K07456]
- Natgr_2102: MutS domain V [K07456]
- Natgr_2724: DNA mismatch repair protein MutL [K03572]
- Natgr_1189: DNA/RNA helicase, superfamily I [K03657; EC 5.6.2.4]
- Natgr_1455: single-stranded DNA-specific exonuclease [K07462; EC 3.1.-.-]
- Natgr_1725: DNA ligase, NAD-dependent [K01972; EC 6.5.1.2]
- Natgr_0150: site-specific DNA methylase [K06223; EC 2.1.1.72]
- Natgr_1476: DNA polymerase sliding clamp subunit [K04802]
- Natgr_2659: Proliferating cell nuclear antigen, N-terminal domain protein [K04802]
- Natgr_1289: single-stranded DNA-binding protein [K07466]
- Natgr_0319: ATP-dependent DNA ligase I [K10747; EC 6.5.1.1, 6.5.1.6, 6.5.1.7]
